Thiamine diphosphate biosynthesis in Zea mays

Class: Cofactor biosynthesis. Proteins placed by automatic annotation (unreviewed entries).

Sub-pathway: thiamine diphosphate from thiamine
Step 1 of 1: thiamine diphosphokinase (EC 2.7.6.2). Genes: B6SN96, B6SUI9, B6U8T8, C0P2Y2, LOC109944860 (A0A1D6N2A6), LOC100285737 (A0A804N3C8), LOC100280851 (A0A804PY61)
  thiamine + ATP = thiamine diphosphate + AMP + H(+) [RHEA:11576]

Sub-pathway: thiamine phosphate from 4-amino-2-methyl-5-diphosphomethylpyrimidine and 4-methyl-5-(2-phosphoethyl)-thiazole
Step 1 of 1: thiamine phosphate synthase (EC 2.5.1.3); hydroxymethylpyrimidine kinase (EC 2.7.1.49). Genes: bth1 (Q2UVH9)
  4-methyl-5-(2-phosphooxyethyl)-thiazole + 4-amino-2-methyl-5-(diphosphooxymethyl)pyrimidine + H(+) = thiamine phosphate + diphosphate [RHEA:22328]
  2-(2-carboxy-4-methylthiazol-5-yl)ethyl phosphate + 4-amino-2-methyl-5-(diphosphooxymethyl)pyrimidine + 2 H(+) = thiamine phosphate + CO2 + diphosphate [RHEA:47848]
  2-[(2R,5Z)-2-carboxy-4-methylthiazol-5(2H)-ylidene]ethyl phosphate + 4-amino-2-methyl-5-(diphosphooxymethyl)pyrimidine + 2 H(+) = thiamine phosphate + CO2 + diphosphate [RHEA:47844]
  4-amino-5-hydroxymethyl-2-methylpyrimidine + ATP = 4-amino-2-methyl-5-(phosphooxymethyl)pyrimidine + ADP + H(+) [RHEA:23096]
Step 1 of 1: thiamine phosphate synthase (EC 2.5.1.3); hydroxymethylpyrimidine kinase (EC 2.7.1.49). Genes: B6TMJ4
  2-[(2R,5Z)-2-carboxy-4-methylthiazol-5(2H)-ylidene]ethyl phosphate + 4-amino-2-methyl-5-(diphosphooxymethyl)pyrimidine + 2 H(+) = thiamine phosphate + CO2 + diphosphate [RHEA:47844]
  2-(2-carboxy-4-methylthiazol-5-yl)ethyl phosphate + 4-amino-2-methyl-5-(diphosphooxymethyl)pyrimidine + 2 H(+) = thiamine phosphate + CO2 + diphosphate [RHEA:47848]
  4-methyl-5-(2-phosphooxyethyl)-thiazole + 4-amino-2-methyl-5-(diphosphooxymethyl)pyrimidine + H(+) = thiamine phosphate + diphosphate [RHEA:22328]
  4-amino-5-hydroxymethyl-2-methylpyrimidine + ATP = 4-amino-2-methyl-5-(phosphooxymethyl)pyrimidine + ADP + H(+) [RHEA:23096]
Step 1 of 1: thiamine phosphate synthase (EC 2.5.1.3). Genes: B4FXC3, C4J962
  2-(2-carboxy-4-methylthiazol-5-yl)ethyl phosphate + 4-amino-2-methyl-5-(diphosphooxymethyl)pyrimidine + 2 H(+) = thiamine phosphate + CO2 + diphosphate [RHEA:47848]
  4-methyl-5-(2-phosphooxyethyl)-thiazole + 4-amino-2-methyl-5-(diphosphooxymethyl)pyrimidine + H(+) = thiamine phosphate + diphosphate [RHEA:22328]
  2-[(2R,5Z)-2-carboxy-4-methylthiazol-5(2H)-ylidene]ethyl phosphate + 4-amino-2-methyl-5-(diphosphooxymethyl)pyrimidine + 2 H(+) = thiamine phosphate + CO2 + diphosphate [RHEA:47844]
Step 1 of 1: thiamine phosphate synthase (EC 2.5.1.3). Genes: LOC732816 (A0A804N6G9), Zm00001eb264810 (A0A804PSI2)
  2-(2-carboxy-4-methylthiazol-5-yl)ethyl phosphate + 4-amino-2-methyl-5-(diphosphooxymethyl)pyrimidine + 2 H(+) = thiamine phosphate + CO2 + diphosphate [RHEA:47848]
  2-[(2R,5Z)-2-carboxy-4-methylthiazol-5(2H)-ylidene]ethyl phosphate + 4-amino-2-methyl-5-(diphosphooxymethyl)pyrimidine + 2 H(+) = thiamine phosphate + CO2 + diphosphate [RHEA:47844]
  4-methyl-5-(2-phosphooxyethyl)-thiazole + 4-amino-2-methyl-5-(diphosphooxymethyl)pyrimidine + H(+) = thiamine phosphate + diphosphate [RHEA:22328]

Not placed at a step:
Member. Genes: B4FBP6
  N(6)-(pyridoxal phosphate)-L-lysyl-[4-amino-5-hydroxymethyl-2-methylpyrimidine phosphate synthase] + L-histidyl-[4-amino-5-hydroxymethyl-2-methylpyrimidine phosphate synthase] + 2 Fe(3+) + 4 H2O = L-lysyl-[4-amino-5-hydroxymethyl-2-methylpyrimidine phosphate synthase] + (2S)-2-amino-5-hydroxy-4-oxopentanoyl-[4-amino-5-hydroxymethyl-2-methylpyrimidine phosphate synthase] + 4-amino-2-methyl-5-(phosphooxymethyl)pyrimidine + 3-oxopropanoate + 2 Fe(2+) + 2 H(+) [RHEA:65756]
Other members. Genes: LOC100285737 (A0A804N3D3), LOC732816 (A0A804N6G7)
